Glycolysis (SMP0512370, PW539093)

Organism: Escherichia coli IAI1
Category: Metabolite Pathway / Metabolic
Propagated by homology from SMP0

Description
Glycolysis is a metabolic pathway consisting of ten reactions that convert glucose to pyruvate, releasing energy to form ATP and NADH. It occurs in two phases: the chemical priming phase and the energy-yielding phase. In the priming phase, D-glucose, which can be imported or derived from galactose metabolism, is phosphorylated to glucose-6-phosphate by a hexokinase-like enzyme, using ATP. This is then converted to fructose-6-phosphate, which is further phosphorylated to fructose-1,6-bisphosphate by 6-phosphofructokinase, also using ATP. Aldolase then splits fructose-1,6-bisphosphate into dihydroxyacetone phosphate and glyceraldehyde-3-phosphate, which can interconvert via triosephosphate isomerase. In the energy-yielding phase, glyceraldehyde-3-phosphate is converted to 1,3-bisphosphoglycerate by glyceraldehyde-3-phosphate dehydrogenase, producing NADH in the process. ATP is generated when 1,3-bisphosphoglycerate is converted to 3-phosphoglycerate. Further steps involve the conversion of 3-phosphoglycerate to 2-phosphoglycerate by phosphoglycerate mutase, followed by conversion to phosphoenolpyruvate by enolase. Finally, pyruvate kinase converts phosphoenolpyruvate to pyruvate, producing ATP in the process. Pyruvate then participates in further metabolic pathways, including pyruvate metabolism, tyrosine metabolism, and the synthesis of pantothenate and CoA.

Proteins
PTS system glucose-specific EIICB component; Glucose-specific phosphotransferase enzyme IIA component; Glucose-6-phosphate isomerase; Fructose-bisphosphate aldolase class 1; Glyceraldehyde-3-phosphate dehydrogenase A; Phosphoglycerate kinase; 2,3-bisphosphoglycerate-dependent phosphoglycerate mutase; Enolase; Pyruvate kinase I; Pyruvate kinase II; Pgi

Genes in the diagram
ptsG, crr, pgi, pfkB, fbaB, gapA, pgk, gpmA, eno, pykF, pykA

Compounds and other labels in the diagram
1,3-bisphosphoglycerate; 2-Phosphoglyceric acid; 3-Phosphoglyceric acid; Acetyl-CoA; Adenosine diphosphate; Adenosine triphosphate; D-Glucose; D-Glyceraldehyde 3-phosphate; Dihydroxyacetone phosphate; Fructose 1,6-bisphosphate; Fructose 6-phosphate; Hydrogen Ion; NAD; NADH; Phosphate; Phosphoenol pyruvate; Pyruvate; Pyruvic acid; Water

References
PMID 3023349, PMID 8905232, PMID 9278503, PMID 2457575, PMID 2960675, PMID 8764513, PMID 14511906, PMID 2549364, PMID 1593646, PMID 6235149, PMID 6310120, PMID 9097039, PMID 16738553, PMID 9531482, PMID 1862091, PMID 2990926, PMID 2546007, PMID 4942326, PMID 2513001, PMID 16516921